Organism: Aquilegia oxysepala
Source: MapMan bin assignment (PLAZA 5.0)

Genes assigned to this bin (3):
- Aqoxy7G03690
- Aqoxy7G00752
- Aqoxy6G00038

MapMan bin: Lipid metabolism > glycerolipid biosynthesis > phosphatidylglycerol > CDP-diacylglycerol synthase
Identifier: 5.2.7.1
Parent bin: Lipid metabolism > glycerolipid biosynthesis > phosphatidylglycerol
